MapMan bin: Chromatin organisation > nucleosome remodeling > CHD chromatin remodeling activities
Species: Allium sativum
Database: MapMan bin assignment (PLAZA 5.0)
Identifier: 12.4.7
Parent bin: Chromatin organisation > nucleosome remodeling
Child terms with annotated genes: Chromatin organisation > nucleosome remodeling > CHD chromatin remodeling activities > CHD1-type chromatin remodeling factor (CHR5) (1); Chromatin organisation > nucleosome remodeling > CHD chromatin remodeling activities > CHD3-type chromatin remodeling factor (PKL/PKR) (3)

Chromatin organisation > nucleosome remodeling > CHD chromatin remodeling activities > CHD1-type chromatin remodeling factor (CHR5) (1):
Asa6G01986

Chromatin organisation > nucleosome remodeling > CHD chromatin remodeling activities > CHD3-type chromatin remodeling factor (PKL/PKR) (3):
Asa2G06514, Asa5G00286, Asa5G06022
